# Lipid metabolism > phytosterol biosynthesis > plant sterol pathway > sterol delta14 reductase

Organism: Lupinus albus
Source: MapMan bin assignment (PLAZA 5.0)

Genes assigned to this bin (1):
- Lalb_Chr02g0155121

Identifier: 5.5.1.3
Parent bin: Lipid metabolism > phytosterol biosynthesis > plant sterol pathway
